Pathway: Viral life cycle - HIV-1 - Caulobacter henricii
KEGG pathway chq03250
Organism: Caulobacter henricii (Prokaryotes > Bacteria > Alphaproteobacteria > Caulobacter)
Genes are placed on KEGG's reference pathway by orthology. The organism may not use every step.
Class: Genetic Information Processing > Information processing in viruses

Genes:
AQ619_04775: peptidylprolyl isomerase [K03767; EC 5.2.1.8]
AQ619_09345: peptidylprolyl isomerase [K03767; EC 5.2.1.8]
AQ619_05340: peptidylprolyl isomerase [K03767; EC 5.2.1.8]
